EMC8: predicted functional interactions
Reactome functional interaction network. Organism: Homo sapiens.

EMC8 has a predicted functional interaction (classifier score) with EMC2 (0.91).